Organism: Patagioenas fasciata monilis. Proteins placed by automatic annotation (unreviewed entries).

Member: protein-synthesizing GTPase (EC 3.6.5.3). Genes: GFM1 (AV530_001713, A0A1V4KM21)
  GTP + H2O = GDP + phosphate + H(+) [RHEA:19669]

Pathway: polypeptide chain elongation (protein biosynthesis) in Patagioenas fasciata monilis.
